TCA cycle in Cyclobacterium marinum DSM 745

Genome GCF_000222485.1 (Bacteroidota); 13 of 16 orthologous groups present.

- GltA, Citrate synthase (COG0372; EC 2.3.3.16): CYCMA_RS23335 (WP_014022688.1, 428 aa)
- AcnA, Aconitase A (COG1048; EC 4.2.1.3): CYCMA_RS01680 (WP_014018417.1, 926 aa)
- AcnB, Aconitase B (COG1049; EC 4.2.1.3): CYCMA_RS12315 (WP_014020526.1, 932 aa)
- IcdM, Isocitrate dehydrogenase (COG2838; EC 1.1.1.42): CYCMA_RS09270 (WP_014019927.1, 744 aa)
- LeuB, Isocitrate dehydrogenase (COG0473; EC 1.1.1.42): CYCMA_RS02205 (WP_014018522.1, 488 aa), CYCMA_RS11760 (WP_014020418.1, 356 aa)
- SucA, 2-oxoglutarate dehydrogenase complex, dehydrogenase (E1) component (COG0567; EC 1.2.4.2): CYCMA_RS12370 (WP_014020536.1, 930 aa)
- SucD, Succinyl-CoA synthetase, alpha subunit (COG0074; EC 6.2.1.5): CYCMA_RS00065 (WP_014018097.1, 293 aa)
- SucC, Succinyl-CoA synthetase, beta subunit (COG0045; EC 6.2.1.5): CYCMA_RS22960 (WP_014022614.1, 404 aa)
- SdhA, Succinate dehydrogenase, flavoprotein subunit (COG1053; EC 1.3.5.1): CYCMA_RS04450 (WP_014018973.1, 644 aa), CYCMA_RS13430 (WP_014020749.1, 644 aa)
- SdhB/FrdB, Succinate dehydrogenase, Fe-S protein subunit (COG0479; EC 1.3.5.1): CYCMA_RS04445 (WP_014018972.1, 249 aa), CYCMA_RS13425 (WP_014020748.1, 242 aa)
- FumC, Fumarase hydratase, class II (COG0114; EC 4.2.1.2): CYCMA_RS05115 (WP_014019110.1, 466 aa)
- Mdh, Malate dehydrogenase (COG0039; EC 1.1.1.37): CYCMA_RS11815 (WP_014020429.1, 312 aa)
- AllD, Malate dehydrogenase (COG2055; EC 1.1.1.37): CYCMA_RS04260 (WP_014018935.1, 356 aa), CYCMA_RS06185 (WP_014019323.1, 362 aa), CYCMA_RS16645 (WP_014021380.1, 338 aa)
Not found in this genome: Icd (COG0538), TtdA (COG1951), FumA (COG1838)
